Growth hormone synthesis, secretion and action - Budorcas taxicolor (takin)
KEGG pathway btax04935
Organism: Budorcas taxicolor (takin) (Eukaryotes > Animals > Mammals > Artiodactyla)
The steps and any description are KEGG's general ones. This genome's genes are matched to them by orthology.
Class: Organismal Systems > Endocrine system

Growth hormone (GH) is a peptide hormone secreted from the anterior pituitary and plays a critical role in cell growth, development, and metabolism throughout the body. GH secretion occurs episodically and is primarily under the control of two hypothalamic neuroendocrine hormones: GH-releasing hormone (GHRH), which stimulates GH secretion, and somatostatin, which inhibits GH secretion. GHRH interacts with a G protein-coupled receptor (GHRHR) in somatotroph cells to activate the cAMP signaling pathway, which leads to increased GH mRNA transcription and release. Once released into the circulation, GH binds to cell-surface GHR in target tissues such as liver, muscle, bone, and adipose tissue. Binding leads to activation of JAK2 that in turn triggers an array of signaling cascade including Raf-MEK-ERK, PI3K-Akt, and STAT5. ERK, Akt, and STAT5 all promote growth via the synthesis and secretion of IGF-1.

Interactions and regulation (reference wiring, genes placed by orthology)
- GHRH activates GHRHR.
- GHRHR activates GNAS/128058829 [GNAS].
- GNAS/128058829 [GNAS] activates ADCY1 group (ADCY1, ADCY2, ADCY3, ADCY4, ADCY5, ADCY6, ADCY7, ADCY8, ADCY9, ADCY10, 128056822 [ADCY10]).
- ADCY1 group activates 3',5'-Cyclic AMP.
- 3',5'-Cyclic AMP activates PRKACA/PRKACB.
- PRKACA/PRKACB activates CREB1 group (CREB1, ATF2, ATF4, CREB3L4, CREB3L3, CREB3, CREB3L2, CREB3L1, CREB5, ATF6B, 128071103 [CREB1], 128048350 [ATF4]) by phosphorylation.
- PRKACA/PRKACB indirectly activates CACNA1S group (CACNA1S, CACNA1C, CACNA1D, CACNA1F).
- CREB1 group induces expression of POU1F1 and FOS.
- FOS induces expression of GH1.
- POU1F1 induces expression of GH1.
- SST activates SSTR1 group (SSTR1, SSTR2, SSTR3, SSTR5).
- SSTR1 group activates GNAI3/GNAI2/GNAI1.
- GNAI3/GNAI2/GNAI1 inhibits ADCY1 group.
- GHRL activates GHSR.
- GHSR activates GNAQ/GNA11.
- GHSR binds MRAP2.
- GNAQ/GNA11 activates PLCB1 group (PLCB1, PLCB4, PLCB2, PLCB3).
- PLCB1 group activates Diacylglycerol and D-myo-Inositol 1,4,5-trisphosphate.
- Diacylglycerol activates PRKCA/PRKCB/PRKCG.
- D-myo-Inositol 1,4,5-trisphosphate activates ITPR1/ITPR2/ITPR3.
- Calcium cation activates PRKCA/PRKCB/PRKCG.
- PRKCA/PRKCB/PRKCG activates CACNA1S group.
- GH1 activates GHR.
- GHR activates JAK2.
- JAK2 activates PLCG1/PLCG2, SHC1 group (SHC1, SHC2, SHC3, SHC4), STAT1 group (STAT1, STAT3, STAT5B, 128065012 [STAT5A]), IRS1 group (IRS1, IRS2, IRS4, 128043668 [IRS3]) and PTK2.
- PLCG1/PLCG2 activates Diacylglycerol and D-myo-Inositol 1,4,5-trisphosphate.
- SHC1 group activates GRB2.
- GRB2 activates SOS2/SOS1.
- SOS2/SOS1 activates HRAS/KRAS/NRAS.
- HRAS/KRAS/NRAS activates RAF1.
- RAF1 activates MAP2K1/MAP2K2 by phosphorylation.
- MAP2K1/MAP2K2 activates MAPK3/MAPK1 by phosphorylation.
- MAPK3/MAPK1 induces expression of IGF1, JUNB, SOCS1/SOCS2/SOCS3, IGFALS, FOS and IGFBP3.
- IRS1 group activates PIK3R2 group (PIK3R2, PIK3R3, PIK3R1, PIK3CB, PIK3CD, PIK3CA).
- PIK3R2 group activates AKT2/AKT1/AKT3.
- AKT2/AKT1/AKT3 inhibits GSK3B.
- AKT2/AKT1/AKT3 indirectly activates MTOR.
- MTOR induces expression of IGF1, JUNB, SOCS1/SOCS2/SOCS3, IGFALS, FOS and IGFBP3.
- GSK3B represses expression of IGF1, JUNB, SOCS1/SOCS2/SOCS3, IGFALS, FOS and IGFBP3.
- STAT1 group induces expression of IGF1, JUNB, SOCS1/SOCS2/SOCS3, IGFALS, FOS and IGFBP3.
- PTK2 activates BCAR1 and CRK/CRKL.
- CRK/CRKL activates MAP3K1.
- MAP3K1 activates MAP2K3/MAP2K4/MAP2K6 by phosphorylation.
- MAP2K3/MAP2K4/MAP2K6 activates MAPK9/MAPK8/MAPK10 and MAPK11 group (MAPK11, MAPK12, MAPK14, MAPK13) by phosphorylation.
- BCAR1 activates MAP3K1.

Genes
- GHRH (128058848): somatoliberin [K05260]
- GHRHR (128046820): growth hormone-releasing hormone receptor [K04584]
- GNAS (128058250): guanine nucleotide-binding protein G(s) subunit alpha isoforms XLas [K04632]
- 128058829: guanine nucleotide-binding protein G(s) subunit alpha [K04632]
- ADCY1 (128046764): adenylate cyclase type 1 [K08041; EC 4.6.1.1]
- ADCY2 (128066123): adenylate cyclase type 2 [K08042; EC 4.6.1.1]
- ADCY3 (128056879): adenylate cyclase type 3 [K08043; EC 4.6.1.1]
- ADCY4 (128053854): adenylate cyclase type 4 isoform X1 [K08044; EC 4.6.1.1]
- ADCY5 (128067499): adenylate cyclase type 5 [K08045; EC 4.6.1.1]
- ADCY6 (128047362): adenylate cyclase type 6 isoform X1 [K08046; EC 4.6.1.1]
- ADCY7 (128063240): adenylate cyclase type 7 [K08047; EC 4.6.1.1]
- ADCY8 (128059256): adenylate cyclase type 8 [K08048; EC 4.6.1.1]
- ADCY9 (128043555): adenylate cyclase type 9 [K08049; EC 4.6.1.1]
- 128056822: adenylate cyclase type 10-like [K11265; EC 4.6.1.1]
- ADCY10 (128045268): adenylate cyclase type 10 [K11265; EC 4.6.1.1]
- SST (128056109): somatostatin [K05237]
- SSTR1 (128066943): somatostatin receptor type 1 [K04217]
- SSTR2 (128065401): somatostatin receptor type 2 [K04218]
- SSTR3 (128048753): somatostatin receptor type 3 [K04219]
- SSTR5 (128043489): somatostatin receptor type 5 [K04221]
- GNAI3 (128044413): guanine nucleotide-binding protein G(i) subunit alpha-3 [K04630]
- GNAI2 (128057155): guanine nucleotide-binding protein G(i) subunit alpha-2 [K04630]
- GNAI1 (128046449): guanine nucleotide-binding protein G(i) subunit alpha-1 [K04630]
- PRKACA (128050339): cAMP-dependent protein kinase catalytic subunit alpha [K04345; EC 2.7.11.11]
- PRKACB (128044465): cAMP-dependent protein kinase catalytic subunit beta [K04345; EC 2.7.11.11]
- 128071103: cyclic AMP-responsive element-binding protein 1 [K05870]
- CREB1 (128061475): cyclic AMP-responsive element-binding protein 1 isoform X1 [K05870]
- ATF2 (128065610): cyclic AMP-dependent transcription factor ATF-2 isoform X1 [K04450]
- ATF4 (128047885): cyclic AMP-dependent transcription factor ATF-4 [K04374]
- 128048350: cyclic AMP-dependent transcription factor ATF-4 [K04374]
- CREB3L4 (128044759): cyclic AMP-responsive element-binding protein 3-like protein 4 [K09048]
- CREB3L3 (128051508): cyclic AMP-responsive element-binding protein 3-like protein 3 [K09048]
- CREB3 (128052214): cyclic AMP-responsive element-binding protein 3 isoform X1 [K09048]
- CREB3L2 (128046532): cyclic AMP-responsive element-binding protein 3-like protein 2 [K09048]
- CREB3L1 (128060385): cyclic AMP-responsive element-binding protein 3-like protein 1 [K09048]
- CREB5 (128046584): cyclic AMP-responsive element-binding protein 5 isoform X1 [K09047]
- ATF6B (128056429): cyclic AMP-dependent transcription factor ATF-6 beta isoform X1 [K09049]
- CREBBP (128043638): CREB-binding protein isoform X1 [K04498; EC 2.3.1.48]
- EP300 (128047516): histone acetyltransferase p300 [K04498; EC 2.3.1.48]
- POU1F1 (128055395): pituitary-specific positive transcription factor 1 [K09363]
- FOS (128053951): protein c-Fos [K04379]
- GH1 (128065055): somatotropin [K05438]
- GHRL (128054531): appetite-regulating hormone [K05254]
- GHSR (128056061): growth hormone secretagogue receptor type 1 [K04284]
- MRAP2 (128053506): melanocortin-2 receptor accessory protein 2 [K25968]
- GNAQ (128052307): guanine nucleotide-binding protein G(q) subunit alpha [K04634]
- GNA11 (128050674): guanine nucleotide-binding protein subunit alpha-11 [K04635]
- PLCB1 (128058011): 1-phosphatidylinositol 4,5-bisphosphate phosphodiesterase beta-1 [K05858; EC 3.1.4.11]
- PLCB4 (128058303): 1-phosphatidylinositol 4,5-bisphosphate phosphodiesterase beta-4 [K05858; EC 3.1.4.11]
- PLCB2 (128054050): 1-phosphatidylinositol 4,5-bisphosphate phosphodiesterase beta-2 [K05858; EC 3.1.4.11]
- PLCB3 (128068545): 1-phosphatidylinositol 4,5-bisphosphate phosphodiesterase beta-3 [K05858; EC 3.1.4.11]
- PRKCA (128065393): protein kinase C alpha type isoform X1 [K02677; EC 2.7.11.13]
- PRKCB (128066420): protein kinase C beta type [K19662; EC 2.7.11.13]
- PRKCG (128063096): protein kinase C gamma type [K19663; EC 2.7.11.13]
- ITPR1 (128046429): inositol 1,4,5-trisphosphate receptor type 1 [K04958]
- ITPR2 (128048527): inositol 1,4,5-trisphosphate receptor type 2 [K04959]
- ITPR3 (128056281): inositol 1,4,5-trisphosphate receptor type 3 [K04960]
- CACNA1S (128061188): voltage-dependent L-type calcium channel subunit alpha-1S isoform X1 [K04857]
- CACNA1C (128048945): voltage-dependent L-type calcium channel subunit alpha-1C [K04850]
- CACNA1D (128052044): voltage-dependent L-type calcium channel subunit alpha-1D [K04851]
- CACNA1F (128070004): voltage-dependent L-type calcium channel subunit alpha-1F [K04853]
- GHR (128065987): growth hormone receptor isoform X1 [K05080]
- JAK2 (128052316): tyrosine-protein kinase JAK2 [K04447; EC 2.7.10.2]
- PLCG1 (128058189): 1-phosphatidylinositol 4,5-bisphosphate phosphodiesterase gamma-1 isoform X1 [K01116; EC 3.1.4.11]
- PLCG2 (128063111): 1-phosphatidylinositol 4,5-bisphosphate phosphodiesterase gamma-2 [K05859; EC 3.1.4.11]
- SHC1 (128044445): SHC-transforming protein 1 isoform X1 [K06279]
- SHC2 (128051196): SHC-transforming protein 2 [K17447]
- SHC3 (128052614): SHC-transforming protein 3 [K17448]
- SHC4 (128054009): SHC-transforming protein 4 [K17449]
- GRB2 (128064562): growth factor receptor-bound protein 2 [K04364]
- SOS2 (128053892): son of sevenless homolog 2 [K03099]
- SOS1 (128055374): son of sevenless homolog 1 [K03099]
- HRAS (128068689): GTPase HRas isoform X1 [K02833]
- KRAS (128047937): GTPase KRas [K07827]
- NRAS (128044537): GTPase NRas [K07828]
- RAF1 (128043403): RAF proto-oncogene serine/threonine-protein kinase isoform X1 [K04366; EC 2.7.11.1]
- MAP2K1 (128054045): dual specificity mitogen-activated protein kinase kinase 1 [K04368; EC 2.7.12.2]
- MAP2K2 (128050664): dual specificity mitogen-activated protein kinase kinase 2 [K04369; EC 2.7.12.2]
- MAPK3 (128043958): mitogen-activated protein kinase 3 [K04371; EC 2.7.11.24]
- MAPK1 (128062160): mitogen-activated protein kinase 1 [K04371; EC 2.7.11.24]
- STAT1 (128071221): signal transducer and activator of transcription 1-alpha/beta [K11220]
- STAT3 (128065049): signal transducer and activator of transcription 3 isoform X1 [K04692]
- 128065012: signal transducer and activator of transcription 5A [K11223]
- STAT5B (128064838): signal transducer and activator of transcription 5B isoform X1 [K11224]
- IRS1 (128069000): insulin receptor substrate 1 [K16172]
- IRS2 (128057660): LOW QUALITY PROTEIN: insulin receptor substrate 2 [K07187]
- 128043668: insulin receptor substrate 3 [K17445]
- IRS4 (128070573): insulin receptor substrate 4 [K17446]
- PIK3R2 (128050540): phosphatidylinositol 3-kinase regulatory subunit beta [K02649]
- PIK3R3 (128044474): phosphatidylinositol 3-kinase regulatory subunit gamma [K02649]
- PIK3R1 (128066235): phosphatidylinositol 3-kinase regulatory subunit alpha [K02649]
- PIK3CB (128045803): phosphatidylinositol 4,5-bisphosphate 3-kinase catalytic subunit beta isoform [K00922; EC 2.7.1.153]
- PIK3CD (128061813): phosphatidylinositol 4,5-bisphosphate 3-kinase catalytic subunit delta isoform isoform X1 [K00922; EC 2.7.1.153]
- PIK3CA (128068699): phosphatidylinositol 4,5-bisphosphate 3-kinase catalytic subunit alpha isoform [K00922; EC 2.7.1.153]
- AKT2 (128063870): RAC-beta serine/threonine-protein kinase [K04456; EC 2.7.11.1]
- AKT1 (128067048): RAC-alpha serine/threonine-protein kinase [K04456; EC 2.7.11.1]
- AKT3 (128061491): RAC-gamma serine/threonine-protein kinase [K04456; EC 2.7.11.1]
- MTOR (128061687): serine/threonine-protein kinase mTOR [K07203; EC 2.7.11.1]
- GSK3B (128043889): glycogen synthase kinase-3 beta isoform X1 [K03083; EC 2.7.11.26]
- IGF1 (128048032): insulin-like growth factor I [K05459]
- JUNB (128050788): transcription factor JunB [K09028]
- SOCS1 (128043765): suppressor of cytokine signaling 1 [K04694]
- SOCS2 (128047912): suppressor of cytokine signaling 2 [K04695]
- SOCS3 (128064715): suppressor of cytokine signaling 3 [K04696]
- IGFALS (128060152): insulin-like growth factor-binding protein complex acid labile subunit [K17256]
- IGFBP3 (128046632): insulin-like growth factor-binding protein 3 [K10138]
- PTK2 (128059235): focal adhesion kinase 1 isoform X1 [K05725; EC 2.7.10.2]
- BCAR1 (128062963): LOW QUALITY PROTEIN: breast cancer anti-estrogen resistance protein 1 [K05726]
- CRK (128064843): adapter molecule crk isoform X1 [K04438]
- CRKL (128062501): crk-like protein [K04438]
- MAP3K1 (128065982): mitogen-activated protein kinase kinase kinase 1 [K04416; EC 2.7.11.25]
- MAP2K3 (128064641): dual specificity mitogen-activated protein kinase kinase 3 isoform X1 [K04432; EC 2.7.12.2]
- MAP2K4 (128064467): dual specificity mitogen-activated protein kinase kinase 4 isoform X1 [K04430; EC 2.7.12.2]
- MAP2K6 (128065178): dual specificity mitogen-activated protein kinase kinase 6 isoform X1 [K04433; EC 2.7.12.2]
- MAPK9 (128051495): mitogen-activated protein kinase 9 isoform X1 [K04440; EC 2.7.11.24]
- MAPK8 (128047244): mitogen-activated protein kinase 8 isoform X1 [K04440; EC 2.7.11.24]
- MAPK10 (128049619): mitogen-activated protein kinase 10 [K04440; EC 2.7.11.24]
- MAPK11 (128047426): mitogen-activated protein kinase 11 [K04441; EC 2.7.11.24]
- MAPK12 (128048391): mitogen-activated protein kinase 12 [K04441; EC 2.7.11.24]
- MAPK14 (128055294): mitogen-activated protein kinase 14 [K04441; EC 2.7.11.24]
- MAPK13 (128055801): mitogen-activated protein kinase 13 [K04441; EC 2.7.11.24]

Compounds on the reference map, across all species
Calcium cation; Diacylglycerol; 3',5'-Cyclic AMP; D-myo-Inositol 1,4,5-trisphosphate

Related pathways
- MAPK signaling pathway; Calcium signaling pathway; cAMP signaling pathway; JAK-STAT signaling pathway
